# Ascorbate and aldarate metabolism - Pipistrellus kuhlii (Kuhl's pipistrelle)
KEGG pathway pkl00053
Organism: Pipistrellus kuhlii (Kuhl's pipistrelle) (Eukaryotes > Animals > Mammals > Chiroptera)
The steps and any description are KEGG's general ones. This genome's genes are matched to them by orthology.
Class: Metabolism > Carbohydrate metabolism

Ascorbate biosynthesis, animals, glucose-1P => ascorbate (module M00129, partly present)
1) D-Glucose 1-phosphate => UDP-glucose. UTP + D-Glucose 1-phosphate <=> Diphosphate + UDP-glucose (R00289, EC 2.7.7.9). Catalysed by UTP--glucose-1-phosphate uridylyltransferase: UGP2 (118717427).
2) UDP-glucose => UDP-glucuronate. UDP-glucose + H2O + 2 NAD+ <=> UDP-glucuronate + 2 NADH + 2 H+ (R00286, EC 1.1.1.22). Catalysed by UDPglucose 6-dehydrogenase: UGDH (118707675).
3) UDP-glucuronate <=> beta-D-Glucuronoside. UDP-glucuronate + ROH <=> UDP + beta-D-Glucuronoside (R01383, EC 2.4.1.17). Catalysed by glucuronosyltransferase: 118705701, 118705721, 118705732, 118705753, UGT1A1 (118709113), 118709114, 118709115, 118709116.
4) beta-D-Glucuronoside => D-Glucuronate. H2O + beta-D-Glucuronoside <=> D-Glucuronate + Alcohol (R01478, EC 3.2.1.31). Catalysed by beta-glucuronidase: GUSB (118702915); klotho: KL (118730619).
5) D-Glucuronate <=> L-Gulonate. L-Gulonate + NADP+ <=> D-Glucuronate + NADPH + H+ (R01481, EC 1.1.1.2). Catalysed by alcohol dehydrogenase (NADP+): AKR1A1 (118723856).
6) L-Gulonate <=> L-Gulono-1,4-lactone. L-Gulono-1,4-lactone + H2O <=> L-Gulonate (R02933, EC 3.1.1.17). Catalysed by gluconolactonase: RGN (118731781).
7) L-Gulono-1,4-lactone => Ascorbate. Reaction R03184 then R00647 or R10053. No gene is listed for this step.

Further reactions
* myo-Inositol => D-Glucuronate. myo-Inositol + Oxygen <=> D-Glucuronate + H2O (R01184, EC 1.13.99.1). Catalysed by inositol oxygenase: MIOX (118714721).
* UDP-glucuronate => D-Glucuronate. UDP-glucuronate + H2O <=> UDP + D-Glucuronate (R08615, EC 2.4.1.17). Catalysed by glucuronosyltransferase: 118705701, 118705721, 118705732, 118705753, UGT1A1, 118709114, 118709115, 118709116.
* D-Glucuronolactone <=> D-Glucarate. D-Glucuronolactone + NAD+ + 2 H2O <=> D-Glucarate + NADH + H+ (R02957, EC 1.2.1.3). Catalysed by aldehyde dehydrogenase (NAD+): ALDH16A1 (118712187), 118715078, ALDH1B1 (118716297), ALDH2 (118725462), ALDH3A2 (118726827); aldehyde dehydrogenase family 9 member A1: ALDH9A1 (118721740); aldehyde dehydrogenase family 7 member A1: ALDH7A1 (118702745).
* 2,5-Dioxopentanoate <=> 2-Oxoglutarate. 2,5-Dioxopentanoate + NADP+ + H2O <=> 2-Oxoglutarate + NADPH + H+ (R00264, EC 1.2.1.3). Catalysed by aldehyde dehydrogenase (NAD+): ALDH16A1, 118715078, ALDH1B1, ALDH2, ALDH3A2.
